Pathway: Polyketide sugar unit biosynthesis - Arenibacter antarcticus
KEGG pathway aanr00523
Organism: Arenibacter antarcticus (Prokaryotes > Bacteria > Bacteroidota > Arenibacter)
Genes are placed on KEGG's reference pathway by orthology. The organism may not use every step.
Only part of this genome's gene assignments is listed here.
Class: Metabolism > Metabolism of terpenoids and polyketides

dTDP-L-Rha biosynthesis, Glc-1P => dTDP-L-Rha (module M00793, complete in this genome)
1) D-Glucose 1-phosphate => dTDP-glucose. dTTP + D-Glucose 1-phosphate <=> Diphosphate + dTDP-glucose (R02328, EC 2.7.7.24). Catalysed by glucose-1-phosphate thymidylyltransferase: rmlA (KCTC52924_01299).
2) dTDP-glucose => dTDP-4-oxo-6-deoxy-D-glucose. dTDP-glucose <=> dTDP-4-oxo-6-deoxy-D-glucose + H2O (R06513, EC 4.2.1.46). Catalysed by dTDP-glucose 4,6-dehydratase: rfbB (KCTC52924_01298).
3) dTDP-4-oxo-6-deoxy-D-glucose <=> dTDP-4-dehydro-beta-L-rhamnose (R06514, EC 5.1.3.13). Catalysed by dTDP-4-dehydrorhamnose 3,5-epimerase: rfbC (KCTC52924_01300).
4) dTDP-4-dehydro-beta-L-rhamnose => dTDP-L-rhamnose. dTDP-L-rhamnose + NADP+ <=> dTDP-4-dehydro-beta-L-rhamnose + NADPH + H+ (R02777, EC 1.1.1.133). Catalysed by dTDP-4-dehydrorhamnose reductase: rmlD (KCTC52924_01301).

Modules complete in this genome
* dTDP-L-Rha biosynthesis, Glc-1P => dTDP-L-Rha (M00793)
